Pathway: Lipopolysaccharide biosynthesis - Pseudomonas extremorientalis 1502IPR-01
KEGG pathway pext00540
Organism: Pseudomonas extremorientalis 1502IPR-01
Projected from a reference pathway through KEGG orthologs, so not all of it need apply to this organism.
Only part of this genome's gene assignments is listed here.
Class: Metabolism > Glycan biosynthesis and metabolism

[KDO2-lipid A biosynthesis, Raetz pathway, LpxL-LpxM type (module M00060, partly present)]
(1) UDP-N-acetyl-alpha-D-glucosamine => UDP-3-O-(3-hydroxytetradecanoyl)-N-acetylglucosamine. (3R)-3-Hydroxytetradecanoyl-[acyl-carrier protein] + UDP-N-acetyl-alpha-D-glucosamine <=> Acyl-carrier protein + UDP-3-O-(3-hydroxytetradecanoyl)-N-acetylglucosamine (R04567, EC 2.3.1.129). Catalysed by UDP-N-acetylglucosamine acyltransferase: lpxA (LUU92_06630).
(2) UDP-3-O-(3-hydroxytetradecanoyl)-N-acetylglucosamine => UDP-3-O-(3-hydroxytetradecanoyl)-D-glucosamine. UDP-3-O-(3-hydroxytetradecanoyl)-N-acetylglucosamine + H2O <=> UDP-3-O-(3-hydroxytetradecanoyl)-D-glucosamine + Acetate (R04587, EC 3.5.1.108). Catalysed by UDP-3-O-[3-hydroxymyristoyl] N-acetylglucosamine deacetylase: lpxC (LUU92_04950).
(3) UDP-3-O-(3-hydroxytetradecanoyl)-D-glucosamine => UDP-2,3-bis(3-hydroxytetradecanoyl)glucosamine. Reaction R04550.
(4) UDP-2,3-bis(3-hydroxytetradecanoyl)glucosamine => Lipid X. Reaction R04549.
(5) UDP-2,3-bis(3-hydroxytetradecanoyl)glucosamine + Lipid X => Lipid A disaccharide. UDP-2,3-bis(3-hydroxytetradecanoyl)glucosamine + Lipid X <=> UDP + Lipid A disaccharide (R04606, EC 2.4.1.182). Catalysed by lipid-A-disaccharide synthase: lpxB (LUU92_06635).
(6) Lipid A disaccharide => 2,3,2'3'-Tetrakis(3-hydroxytetradecanoyl)-D-glucosaminyl-1,6-beta-D-glucosamine 1,4'-bisphosphate. ATP + Lipid A disaccharide <=> ADP + 2,3,2'3'-Tetrakis(3-hydroxytetradecanoyl)-D-glucosaminyl-1,6-beta-D-glucosamine 1,4'-bisphosphate (R04657, EC 2.7.1.130). Catalysed by tetraacyldisaccharide 4'-kinase: lpxK (LUU92_17025).
(7) 2,3,2'3'-Tetrakis(3-hydroxytetradecanoyl)-D-glucosaminyl-1,6-beta-D-glucosamine 1,4'-bisphosphate => 3-Deoxy-D-manno-octulosonyl-lipid IV(A). 2,3,2'3'-Tetrakis(3-hydroxytetradecanoyl)-D-glucosaminyl-1,6-beta-D-glucosamine 1,4'-bisphosphate + CMP-3-deoxy-D-manno-octulosonate <=> 3-Deoxy-D-manno-octulosonyl-lipid IV(A) + CMP (R04658, EC 2.4.99.12). Catalysed by 3-deoxy-D-manno-octulosonic-acid transferase: waaA (LUU92_02595).
(8) 3-Deoxy-D-manno-octulosonyl-lipid IV(A) => KDO2-lipid IVA. 3-Deoxy-D-manno-octulosonyl-lipid IV(A) + CMP-3-deoxy-D-manno-octulosonate <=> KDO2-lipid IVA + CMP (R05074, EC 2.4.99.13). Catalysed by 3-deoxy-D-manno-octulosonic-acid transferase: waaA.
(9) KDO2-lipid IVA => Lauroyl-KDO2-lipid IV(A). Reaction R05146.
(10) Lauroyl-KDO2-lipid IV(A) => KDO2-lipid A. Reaction R05075.

[Further reactions]
* 3-Deoxy-D-manno-octulosonyl-lipid IV(A) + CMP-3-deoxy-D-manno-octulosonate <=> Di[3-deoxy-D-manno-octulosonyl]-lipid IV(A) + CMP (R06285, EC 2.4.99.13). Catalysed by 3-deoxy-D-manno-octulosonic-acid transferase: waaA.
